Organism: Saccharum spontaneum
Source: MapMan bin assignment (PLAZA 5.0)

Cytosolic pyrophosphatase (23):
Sspon.07G0007080-2P, Sspon.07G0030850-1C, Sspon.07G0007080-2B, Sspon.07G0015480-1A, Sspon.07G0015480-4D, Sspon.04G0005360-1P, Sspon.07G0007080-5P, Sspon.07G0007080-1T, Sspon.07G0007080-1P, Sspon.07G0007080-4P, Sspon.07G0007080-3D, Sspon.07G0007080-6P, Sspon.03G0029240-1B, Sspon.01G0017640-2B, Sspon.07G0007080-3P, Sspon.04G0005360-3D, Sspon.01G0017640-1P, Sspon.04G0005360-1A, Sspon.01G0017640-1A, Sspon.07G0015480-2B, Sspon.04G0005360-2C, Sspon.07G0007080-1A, Sspon.07G0015480-3C

Plastidial pyrophosphatase (3):
Sspon.04G0022360-1P Sspon.04G0022370-2C Sspon.04G0022370-1B

Proton-translocating pyrophosphatase (21):
Sspon.03G0014840-1A, Sspon.03G0014840-1P, Sspon.03G0014840-1T, Sspon.03G0014840-2B, Sspon.03G0014840-2P, Sspon.03G0014840-3C, Sspon.03G0014840-4D, Sspon.04G0001360-1A, Sspon.04G0001370-1A, Sspon.04G0001370-2C, Sspon.04G0001370-3D, Sspon.04G0016680-1A, Sspon.04G0016680-1P, Sspon.04G0016680-1T, Sspon.04G0016680-2P, Sspon.04G0016680-3C, Sspon.04G0016680-3P, Sspon.04G0016680-4D, Sspon.04G0016680-5P, Sspon.08G0013440-1A, Sspon.08G0013440-2C

MapMan bin: Multi-process regulation > pyrophosphate homeostasis
Identifier: 27.6
Parent bin: Multi-process regulation
Child terms with annotated genes: Multi-process regulation > pyrophosphate homeostasis > cytosolic pyrophosphatase (23); Multi-process regulation > pyrophosphate homeostasis > plastidial pyrophosphatase (3); Multi-process regulation > pyrophosphate homeostasis > proton-translocating pyrophosphatase (VHP1) (21)
